One subsystem of AGORA2 Lactococcus lactis subsp cremoris NZ9000, a genome-scale metabolic model of Lactococcus lactis subsp cremoris NZ9000, version 2.01: 6 reactions and 6 genes.
Reactions are grouped by the subsystem they have in other AGORA2 strains.

reaction | equation | compartment | EC | gene rule | PMID
b-galactosidase | H2O + Lactose => D-Galactose + D-glucose | cytoplasm | 3.2.1.23 | - | -
Galactokinase | ATP + D-Galactose => ADP + D-galactopyranose 1-phosphate + H+ | cytoplasm | 2.7.1.6 | LLNZ_RS11195 | -
Galactose-1-Phosphate Uridylyltransferase | D-galactopyranose 1-phosphate + H+ + UTP <=> Diphosphate + UDP-D-galactose(2-) | cytoplasm | 2.7.7.10, 2.7.7.64 | LLNZ_RS08660 or LLNZ_RS11190 | -
UDPglucose 4-Epimerase | UDPglucose <=> UDP-D-galactose(2-) | cytoplasm | 5.1.3.2 | LLNZ_RS11185 or LLNZ_RS01290 | -
UDPglucose-Hexose-1-Phosphate Uridylyltransferase | D-galactopyranose 1-phosphate + UDPglucose <=> D-Glucose 1-phosphate + UDP-D-galactose(2-) | cytoplasm | 2.7.7.12 | - | -
UTP-Glucose-1-Phosphate Uridylyltransferase | D-Glucose 1-phosphate + H+ + UTP <=> Diphosphate + UDPglucose | cytoplasm | 2.7.7.9 | LLNZ_RS05665 | -

Subsystem: Galactose metabolism